Citrate cycle (TCA cycle) in Gardnerella swidsinskii
Subsystem of 2792979.8 (emmamglass/bacterialvaginosis_interactions), a genome-scale metabolic model of Gardnerella swidsinskii. It holds 4 reactions and 4 genes.
The model file names no subsystems; reactions are grouped by the subsystem or pathway that their identifiers have in BiGG, VMH, KEGG or MetaCyc, so a group may be only a fragment of its pathway.
Identifiers like gva:HMPREF0424_0636 are KEGG genes, often of other species, which seem to stand in for this genome's matching genes.

1. Complex_II (rxn30643_c), EC 1.3.5.1
   Succinate + Q <=> QH2 + Fumarate  (cytosol)
   Genes: gva:HMPREF0424_0636 or gva:HMPREF0424_0867

2. Fumarate Hydratase (rxn33856_c), EC 4.2.1.2
   L-Malate <=> H2O + Fumarate  (cytosol)
   Genes: ccv:CCV52592_0433

3. Malate Dehydrogenase (Nad) (rxn34245_c), EC 1.1.1.299, 1.1.1.37
   NAD + L-Malate <=> NADH + Oxaloacetate + H+  (cytosol)
   Genes: gva:HMPREF0424_0584

4. Acetyl-Coa:Oxaloacetate C-Acetyltransferase [(Pro-S)-Carboxymethyl-Forming, Adp-Phosphorylating] (rxn00257_c), EC 2.3.3.8
   ATP + CoA + Citrate <=> ADP + Phosphate + Acetyl-CoA + Oxaloacetate  (cytosol)

Genes: gva:HMPREF0424_0636, gva:HMPREF0424_0867, ccv:CCV52592_0433, gva:HMPREF0424_0584